One subsystem of AGORA2 Bifidobacterium bifidum 156B, a genome-scale metabolic model of Bifidobacterium bifidum 156B, version 2.01: 4 reactions and 2 genes.

reaction | equation | compartment | EC | gene rule | PMID
Myo-Inositol 1-Phosphatase | Water + 1D-myo-inositol 1-phosphate(2-) -> myo-inositol + hydrogenphosphate | cytosol | 3.1.3.25 | Bifidobacterium_bifidum_156B__.RAST.CDS.1160 | -
inositol 2 dehydrogenase | myo-inositol + Nicotinamide adenine dinucleotide -> 2-Inosose + proton + Nicotinamide adenine dinucleotide - reduced | cytosol | 1.1.1.18 | Bifidobacterium_bifidum_156B__.RAST.CDS.51 | -
Myo-Inositol 3-Phosphatase | Water + 1D-myo-inositol 3-phosphate(2-) -> myo-inositol + hydrogenphosphate | cytosol | 3.1.3.25 | Bifidobacterium_bifidum_156B__.RAST.CDS.1160 | -
Myo-Inositol 4-Phosphatase | Water + 1D-myo-inositol 4-phosphate(2-) -> myo-inositol + hydrogenphosphate | cytosol | 3.1.3.25 | Bifidobacterium_bifidum_156B__.RAST.CDS.1160 | -

Genes: Bifidobacterium_bifidum_156B__.RAST.CDS.51, Bifidobacterium_bifidum_156B__.RAST.CDS.1160

Subsystem: Inositol phosphate metabolism